Novobiocin biosynthesis - Lactiplantibacillus paraplantarum
KEGG pathway lpx00401
Organism: Lactiplantibacillus paraplantarum (Prokaryotes > Bacteria > Bacilli > Lactiplantibacillus)
The steps and any description are KEGG's general ones. This genome's genes are matched to them by orthology.
Class: Metabolism > Biosynthesis of other secondary metabolites

Reactions
  L-Tyrosine <=> 3-(4-Hydroxyphenyl)pyruvate. L-Tyrosine + 2-Oxoglutarate <=> 3-(4-Hydroxyphenyl)pyruvate + L-Glutamate (R00734, EC 2.6.1.9). Catalysed by histidinol-phosphate aminotransferase: ASU28_10865.
  Prephenate => 3-(4-Hydroxyphenyl)pyruvate. Prephenate + NAD+ <=> 3-(4-Hydroxyphenyl)pyruvate + CO2 + NADH + H+ (R01728, EC 1.3.1.12). Catalysed by prephenate dehydrogenase: ASU28_08805.
